MapMan bin: Protein homeostasis > ubiquitin-proteasome system > 26S proteasome > 19S regulatory particle > ATPase components > regulatory component RPT4
Species: Petunia axillaris
Database: MapMan bin assignment (PLAZA 5.0)
Identifier: 19.2.5.2.1.4
Parent bin: Protein homeostasis > ubiquitin-proteasome system > 26S proteasome > 19S regulatory particle > ATPase components

Genes assigned to this bin (3):
- Peaxi162Scf00003g00719
- Peaxi162Scf00016g00425
- Peaxi162Scf00028g00194
